Cyanoamino acid metabolism - Lentilactobacillus buchneri subsp. silagei CD034
KEGG pathway lbn00460
Organism: Lentilactobacillus buchneri subsp. silagei CD034 (Prokaryotes > Bacteria > Bacilli > Lentilactobacillus)
Derived from the reference map by orthology, which does not show that the pathway is active here.
Class: Metabolism > Metabolism of other amino acids

[Reactions]
* L-Asparagine => L-Aspartate. L-Asparagine + H2O <=> L-Aspartate + Ammonia (R00485, EC 3.5.1.1). Catalysed by L-asparaginase: LBUCD034_2058.
* Dhurrin => (S)-4-Hydroxymandelonitrile. Dhurrin + H2O <=> (S)-4-Hydroxymandelonitrile + beta-D-Glucose (R10035, EC 3.2.1.21). Catalysed by beta-glucosidase: LBUCD034_2020.
* Glycine <=> L-Serine. 5,10-Methylenetetrahydrofolate + Glycine + H2O <=> Tetrahydrofolate + L-Serine (R00945, EC 2.1.2.1). Catalysed by glycine hydroxymethyltransferase: glyA (LBUCD034_0990).
* Prunasin => Mandelonitrile. Prunasin + H2O <=> Mandelonitrile + D-Glucose (R02558, EC 3.2.1.21). Catalysed by beta-glucosidase: LBUCD034_2020.
* Amygdalin => Prunasin. Prunasin + D-Glucose <=> Amygdalin + H2O (R02985, EC 3.2.1.21). Catalysed by beta-glucosidase: LBUCD034_2020.
* Lotaustralin => (2R)-2-Hydroxy-2-methylbutanenitrile. Lotaustralin + H2O <=> (2R)-2-Hydroxy-2-methylbutanenitrile + beta-D-Glucose (R10039, EC 3.2.1.21). Catalysed by beta-glucosidase: LBUCD034_2020.
* Linamarin => Acetone cyanohydrin. Linamarin + H2O <=> Acetone cyanohydrin + beta-D-Glucose (R10040, EC 3.2.1.21). Catalysed by beta-glucosidase: LBUCD034_2020.
